AGORA2 Acinetobacter pittii AP 882: Benzoate degradation
Organism: Acinetobacter pittii AP 882
11 reactions and 17 genes.

reaction | equation | compartment | EC | gene rule | PMID
2-Oxo-2,5-dihydrofuran-5-acetate delta3-delat2-isomerase | Muconolactone <=> 5-Oxo-4,5-dihydrofuran-2-acetate | cytosol | 5.3.3.4 | Acinetobacter_pittii_AP_882__.RAST.CDS.3001 or Acinetobacter_pittii_AP_882__.RAST.CDS.3607 | -
3-oxoadipate enol-lactone hydrolase | 5-Oxo-4,5-dihydrofuran-2-acetate + H2O => 3-Oxoadipate + H+ | cytosol | 3.1.1.24 | Acinetobacter_pittii_AP_882__.RAST.CDS.3006 or Acinetobacter_pittii_AP_882__.RAST.CDS.3043 | -
protocatechuate 3,4-dioxygenase | Protocatechuate + O2 => 3-Carboxy-cis,cis-muconate + 2 H+ | cytosol | 1.13.11.3 | Acinetobacter_pittii_AP_882__.RAST.CDS.3039 or Acinetobacter_pittii_AP_882__.RAST.CDS.3040 | -
2-Carboxy-2,5-dihydro-5-oxofuran-2-acetate lyase (decyclizing) | 2-Carboxy-2,5-dihydro-5-oxofuran-2-acetate <=> 3-Carboxy-cis,cis-muconate + H+ | cytosol | 5.5.1.2 | Acinetobacter_pittii_AP_882__.RAST.CDS.3044 | -
3-oxoadipyl-CoA thiolase | CoA + 3-Oxoadipyl-CoA => Acetyl-CoA + Succinyl-CoA | cytosol | 2.3.1.174 | - | -
benzoate 1,2-dioxygenase | benzoate + H+ + NADH + O2 => cis-1,2-dihydroxycyclohexa-3,5-diene-1-carboxylate + NAD+ | cytosol | 1.14.12.10 | (Acinetobacter_pittii_AP_882__.RAST.CDS.2250 or Acinetobacter_pittii_AP_882__.RAST.CDS.2836) or (Acinetobacter_pittii_AP_882__.RAST.CDS.2251 or Acinetobacter_pittii_AP_882__.RAST.CDS.3015 or Acinetobacter_pittii_AP_882__.RAST.CDS.2837) | -
1,2-dihydrodihydroxybenzoate dehydrogenase | cis-1,2-dihydroxycyclohexa-3,5-diene-1-carboxylate + NAD+ => Catechol + CO2 + H+ + NADH | cytosol | 1.3.1.25 | Acinetobacter_pittii_AP_882__.RAST.CDS.2248 | -
catechol 1,2-dioxygenase | Catechol + O2 => cis,cis-Muconate + H+ | cytosol | 1.13.11.1 | Acinetobacter_pittii_AP_882__.RAST.CDS.3002 | -
muconate cycloisomerase | cis,cis-Muconate + H+ <=> mucolactone | cytosol | 5.5.1.1 | Acinetobacter_pittii_AP_882__.RAST.CDS.3000 | -
Benzoate 1,2-dioxygenase, NADP | benzoate + H+ + NADPH + O2 => cis-1,2-dihydroxycyclohexa-3,5-diene-1-carboxylate + NADP+ | cytosol | 1.14.12.10 | (Acinetobacter_pittii_AP_882__.RAST.CDS.2250 or Acinetobacter_pittii_AP_882__.RAST.CDS.2836) or (Acinetobacter_pittii_AP_882__.RAST.CDS.2837 or Acinetobacter_pittii_AP_882__.RAST.CDS.3015 or Acinetobacter_pittii_AP_882__.RAST.CDS.2251) | -
4-carboxymuconolactone decarboxylase | 2-Carboxy-2,5-dihydro-5-oxofuran-2-acetate + H+ => 5-Oxo-4,5-dihydrofuran-2-acetate + CO2 | cytosol | 4.1.1.44 | Acinetobacter_pittii_AP_882__.RAST.CDS.3041 or Acinetobacter_pittii_AP_882__.RAST.CDS.3538 | -